Iron-sulfur cluster biosynthesis in Vibrio toranzoniae

Class: Cofactor biosynthesis. Proteins placed by automatic annotation (unreviewed entries).

Member: cysteine desulfurase (EC 2.8.1.7). Genes: iscS (APQ14_09765, A0A125P5B7)
  (sulfur carrier)-H + L-cysteine = (sulfur carrier)-SH + L-alanine [RHEA:43892]
